Organism: Streptococcus thermophilus LMG 18311. Proteins placed by automatic annotation (unreviewed entries).

Sub-pathway: AMP from IMP
Step 2 of 2: adenylosuccinate lyase (EC 4.3.2.2). Genes: purB (stu0045, Q5M6I6)
  (2S)-2-[5-amino-1-(5-phospho-beta-D-ribosyl)imidazole-4-carboxamido]succinate = 5-amino-1-(5-phospho-beta-D-ribosyl)imidazole-4-carboxamide + fumarate [RHEA:23920]
  N(6)-(1,2-dicarboxyethyl)-AMP = fumarate + AMP [RHEA:16853]

Pathway: AMP biosynthesis via de novo pathway (purine metabolism) in Streptococcus thermophilus LMG 18311.
